DNA replication in Luteimonas chenhongjianii

Class: Genetic information processing. Proteins placed by automatic annotation (unreviewed entries).

Member: ribonucleoside-diphosphate reductase (EC 1.17.4.1). Genes: CNR27_03405 (A0A290XBT0), CNR27_03410 (A0A290XBT5)
  a 2'-deoxyribonucleoside 5'-diphosphate + [thioredoxin]-disulfide + H2O = a ribonucleoside 5'-diphosphate + [thioredoxin]-dithiol [RHEA:23252]
